Sulfur metabolism - Providencia zhejiangensis
KEGG pathway pzn00920
Organism: Providencia zhejiangensis (Prokaryotes > Bacteria > Enterobacteria > Providencia)
Projected from a reference pathway through KEGG orthologs, so not all of it need apply to this organism.
Only part of this genome's gene assignments is listed here.
Class: Metabolism > Energy metabolism

Sulfur is an essential element for life and the metabolism of organic sulfur compounds plays an important role in the global sulfur cycle. Sulfur occurs in various oxidation states ranging from +6 in sulfate to -2 in sulfide (H2S). Sulfate reduction can occur in both an energy consuming assimilatory pathway and an energy producing dissimilatory pathway. The assimilatory pathway, which is found in a wide range of organisms, produces reduced sulfur compounds for the biosynthesis of S-containing amino acids and does not lead to direct excretion of sulfide. In the dissimilatory pathway, which is restricted to obligatory anaerobic bacterial and archaeal lineages, sulfate (or sulfur) is the terminal electron acceptor of the respiratory chain producing large quantities of inorganic sulfide. Both pathways start from the activation of sulfate by reaction with ATP to form adenylyl sulfate (APS). In the assimilatory pathway APS is converted to 3'-phosphoadenylyl sulfate (PAPS) and then reduced to sulfite, and sulfite is further reduced to sulfide by the assimilatory sulfite reductase. In the dissimilatory pathway APS is directly reduced to sulfite, and sulfite is further reduced to sulfide by the dissimilatory sulfite reductase. The capacity for oxidation of sulfur is quite widespread among bacteria and archaea, comprising phototrophs and chemolithoautotrophs. The SOX (sulfur-oxidation) system is a well-known sulfur oxidation pathway and is found in both photosynthetic and non-photosynthetic sulfur-oxidizing bacteria. Green sulfur bacteria and purple sulfur bacteria carry out anoxygenic photosynthesis with reduced sulfur compounds such as sulfide and elemental sulfur, as well as thiosulfate (in some species with the SOX system), as the electron donor for photoautotrophic growth. In some chemolithoautotrophic sulfur oxidizers (such as Thiobacillus denitrificans), it has been suggested that dissimilatory sulfur reduction enzymes operate in the reverse direction, forming a sulfur oxidation pathway from sulfite to APS and then to sulfate.

## Assimilatory sulfate reduction, sulfate => H2S (module M00176, complete in this genome)
Step 1: Sulfate <=> Adenylyl sulfate. ATP + Sulfate <=> Diphosphate + Adenylyl sulfate (R00529, EC 2.7.7.4). Catalysed by sulfate adenylyltransferase subunit 1: cysN (ACE2AM_05040); sulfate adenylyltransferase subunit 2: cysD (ACE2AM_05035).
Step 2: Adenylyl sulfate => 3'-Phosphoadenylyl sulfate. ATP + Adenylyl sulfate <=> ADP + 3'-Phosphoadenylyl sulfate (R00509, EC 2.7.1.25). Catalysed by adenylylsulfate kinase: cysC (ACE2AM_05045).
Step 3: 3'-Phosphoadenylyl sulfate => Sulfite. Reaction R02021.
Step 4: Sulfite <=> Hydrogen sulfide. Hydrogen sulfide + 3 NADP+ + 3 H2O <=> Sulfite + 3 NADPH + 3 H+ (R00858, EC 1.8.1.2). Catalysed by sulfite reductase (NADPH) flavoprotein alpha-component: cysJ (ACE2AM_04990); sulfite reductase (NADPH) hemoprotein beta-component: cysI (ACE2AM_04995).

## Cysteine biosynthesis, serine => cysteine (module M00021, complete in this genome)
Step 1: L-Serine => O-Acetyl-L-serine. L-Serine + Acetyl-CoA <=> O-Acetyl-L-serine + CoA (R00586, EC 2.3.1.30). Catalysed by serine O-acetyltransferase: cysE (ACE2AM_18910).
Step 2: O-Acetyl-L-serine + Hydrogen sulfide => L-Cysteine. O-Acetyl-L-serine + Hydrogen sulfide <=> L-Cysteine + Acetate (R00897, EC 2.5.1.47). Catalysed by cysteine synthase: cysK (ACE2AM_07470).

## Further reactions
* 3'-Phosphoadenylyl sulfate => Adenylyl sulfate. 3'-Phosphoadenylyl sulfate + H2O <=> Adenylyl sulfate + Orthophosphate (R00508, EC 3.1.3.7). Catalysed by 3'(2'), 5'-bisphosphate nucleotidase: cysQ (ACE2AM_17750).
* O-Succinyl-L-homoserine + Hydrogen sulfide => Succinate + L-Homocysteine. O-Succinyl-L-homoserine + Hydrogen sulfide <=> L-Homocysteine + Succinate (R01288, EC 2.5.1.48). Catalysed by cystathionine gamma-synthase: metB (ACE2AM_18660).
* Dimethyl sulfoxide => Dimethyl sulfide. Dimethyl sulfide + Menaquinone + H2O <=> Dimethyl sulfoxide + Menaquinol (R09501, EC 1.8.5.3). Catalysed by anaerobic dimethyl sulfoxide reductase subunit B: ACE2AM_08365.
* Methanethiol => Dimethyl sulfide. S-Adenosyl-L-methionine + Methanethiol <=> S-Adenosyl-L-homocysteine + Dimethyl sulfide (R11546, EC 2.1.1.334). Catalysed by methanethiol S-methyltransferase: ACE2AM_08010.
* Thiosulfate => Sulfite. Thiosulfate + Cyanide ion <=> Sulfite + Thiocyanate (R01931, EC 2.8.1.1). Catalysed by thiosulfate/3-mercaptopyruvate sulfurtransferase: sseA (ACE2AM_14070); thiosulfate sulfurtransferase: glpE (ACE2AM_00690).
* Tetrathionate => Thiosulfate. Tetrathionate + 2 e- <=> 2 Thiosulfate (R10150). Catalysed by tetrathionate reductase subunit A: ttrA (ACE2AM_12870); tetrathionate reductase subunit B: ttrB (ACE2AM_12880); tetrathionate reductase subunit C: ttrC (ACE2AM_12875).
* L-Homoserine => O-Succinyl-L-homoserine. Succinyl-CoA + L-Homoserine <=> CoA + O-Succinyl-L-homoserine (R01777, EC 2.3.1.46). Catalysed by homoserine O-succinyltransferase/O-acetyltransferase: metA (ACE2AM_01910).
* Alkanesulfonate => Sulfite. Alkanesulfonate + Reduced FMN + Oxygen <=> Aldehyde + FMN + Sulfite + H2O (R07210, EC 1.14.14.5). Catalysed by alkanesulfonate monooxygenase: ssuD (ACE2AM_08785).
* Methanesulfonic acid => Sulfite. Methanesulfonic acid + Reduced FMN + Oxygen <=> FMN + Sulfite + H2O + Formaldehyde (R10206, EC 1.14.14.34, 1.14.14.5). Catalysed by alkanesulfonate monooxygenase: ssuD.

## Other genes on the map
* cysT (ACE2AM_07430): sulfate/thiosulfate transport system permease protein [K02046]
* ACE2AM_07425: sulfate ABC transporter substrate-binding protein [K02048]

## Modules complete in this genome
* Cysteine biosynthesis, serine => cysteine (M00021)
* Assimilatory sulfate reduction, sulfate => H2S (M00176)
